Reactions with no subsystem in Enterococcus durans IPLA 655
Subsystem of AGORA2 Enterococcus durans IPLA 655, a genome-scale metabolic model of Enterococcus durans IPLA 655, version 2.01. It holds 12 reactions and 15 genes.

1. ATP synthase (four protons for one ATP), EC 3.6.3.14
   ADP [cytosol] + 4 H+ [extracellular space] + phosphate [cytosol] => ATP [cytosol] + H2O [cytosol] + 3 H+ [cytosol]
   Genes: unknown gene and H318_RS23870 and unknown gene and H318_RS23885 and unknown genes and H318_RS23890 and H318_RS23880 and H318_RS23875

2. Fe2 NAD oxidoreductase
   2 Fe2+ + H+ + NAD+ <=> 2 Fe3+ + NADH  (cytosol)
   Genes: H318_RS30205 or H318_RS16220

3. bio1
   0.0030965 10-Formyltetrahydrofolate + 0.0030965 2-Demethylmenaquinone 8 + 0.0030965 5-Methyltetrahydrofolate + 0.0030965 acyl carrier protein + 0.025011 Peptidoglycan polymer (n subunits) + 0.0030965 Adenosylcobalamin + 0.42793 L-alanine + 0.0030965 S-Adenosyl-L-methionine + 0.2467 L-arginine + 0.20083 L-asparagine + 0.20083 L-aspartate + 40.1102 ATP + 0.0030965 calcium(2+) + 0.0030965 Chloride + 0.010648 cardiolipin (tetraoctadecanoyl, n-C18:0) + 0.010648 cardiolipin (14-methyl-hexadecanoyl, anteiso-C17) + 0.010648 cardiolipin (15-methyl-hexadecanoyl, iso-C17) + 0.0030965 CoA + 0.0030965 Co2+ + 0.084104 CTP + 0.0030965 Cu2+ + 0.076147 L-cysteine + 0.019964 dATP + 0.012081 dCTP + 0.012081 dGTP + DNA replication + 0.019964 dTTP + 0.0030965 FAD + 0.0030965 Fe2+ + 0.0030965 Fe3+ + 0.21909 L-glutamine + 0.21909 L-glutamate + 0.50987 Glycine + 0.001806 glycerol teichoic acid (n=45), linked, unsubstituted + 0.001806 glycerol teichoic acid (n=45), linked, D-ala substituted + 0.001806 glycerol teichoic acid (n=45), linked, glucose substituted + 0.0030965 Reduced glutathione + 0.13541 GTP + 35.5403 H2O + 0.079264 L-histidine + 0.2418 L-isoleucine + 0.0030965 potassium + 0.37539 L-leucine + 0.28544 L-lysine + 0.1278 L-methionine + 0.0030965 magnesium + 0.0030965 Mn2+ + 0.0030965 Menaquinone 8 + 0.0030965 NAD+ + 0.0030965 NADP+ + 0.010648 phosphatidylethanolamine (dioctadecanoyl, n-C18:0) + 0.010648 Phosphatidylethanolamine (14-methyl-hexadecanoyl, anteiso-C17) + 0.010648 Phosphatidylethanolamine (15-methyl-hexadecanoyl, iso-C17) + 0.010648 Phosphatidylglycerol (dioctadecanoyl, n-C18:0) + 0.010648 Phosphatidylglycerol (14-methyl-hexadecanoyl, anteiso-C17) + 0.010648 Phosphatidylglycerol (15-methyl-hexadecanoyl, iso-C17) + 0.15452 L-phenylalanine + 0.0030965 Protoheme + 0.18435 L-proline + Protein biosynthesis + 0.0030965 Putrescine + 0.0030965 Pyridoxal 5-phosphate + 0.0030965 Ubiquinone-8 + 0.0030965 Riboflavin + RNA transcription + 0.17946 L-serine + 0.0030965 Siroheme + 0.0030965 sulfate + 0.0030965 Spermidine + 0.001885 minor teichoic acid (acetylgalactosamine glucose phosphate, n=30) + 0.0030965 5,6,7,8-Tetrahydrofolate + 0.0030965 Thiamine diphosphate + 0.21107 L-threonine + 0.047202 L-tryptophan + 0.12068 L-tyrosine + 0.025011 Undecaprenyl diphosphate + 0.090832 UTP + 0.35223 L-valine + 0.0030965 Zinc => 0.025011 Peptidoglycan polymer (n-1 subunits) + 40 ADP + 0.0030965 apoprotein + Produced biomass + 0.0030965 Cobinamide + 0.0030965 5,6-Dimethylbenzimidazole + 40 H+ + 39.9969 phosphate + 0.48461 Diphosphate  (cytosol)

4. flavin reductase (NAD), EC 1.5.1.36, 1.5.1.41
   H+ + NADH + Riboflavin => NAD+ + Reduced riboflavin  (cytosol)
   Genes: H318_RS29915

5. frdo, EC 1.18.1.2
   Reduced ferredoxin + NADP+ => Oxidized ferredoxin + H+ + NADPH  (cytosol)

6. NADH dehydrogenase (menaquinone-8 & 0 protons), EC 1.6.5.3
   H+ + Menaquinone 8 + NADH => Menaquinol 8 + NAD+  (cytosol)
   Genes: H318_RS20485 or H318_RS20530

7. NADH dehydrogenase (ubiquinone-8 ), EC 1.6.5.3
   H+ + NADH + Ubiquinone-8 => NAD+ + Ubiquinol-8  (cytosol)
   Genes: H318_RS20530 or H318_RS20485

8. NADH dehydrogenase (ubiquinone-8 & 3.5 protons), EC 1.6.5.3
   4.5 H+ [cytosol] + NADH [cytosol] + Ubiquinone-8 [cytosol] => 3.5 H+ [extracellular space] + NAD+ [cytosol] + Ubiquinol-8 [cytosol]
   Genes: WP_005875465.1 or WP_005875847.1

9. NADH dehydrogenase (menaquinone-8 & 2 protons), EC 1.6.5.3
   3 H+ [cytosol] + Menaquinone 8 [cytosol] + NADH [cytosol] => 2 H+ [extracellular space] + Menaquinol 8 [cytosol] + NAD+ [cytosol]
   Genes: WP_005875847.1 or WP_005875465.1

10. NADH dehydrogenase (demethylmenaquinone-8 & 2.8 protons), EC 1.6.5.3
   2-Demethylmenaquinone 8 [cytosol] + 3.8 H+ [cytosol] + NADH [cytosol] => 2-Demethylmenaquinol 8 [cytosol] + 2.8 H+ [extracellular space] + NAD+ [cytosol]
   Genes: WP_005875465.1 or WP_005875847.1

11. NADH dehydrogenase (demethylmenaquinone-8 & 0 protons), EC 1.6.5.3
   2-Demethylmenaquinone 8 + H+ + NADH => 2-Demethylmenaquinol 8 + NAD+  (cytosol)
   Genes: H318_RS20530 or H318_RS20485

12. sn-glycerol 3-phosphate:quinone oxidoreductase
   Glycerol 3-phosphate + Chinone <=> Dihydroxyacetone phosphate + Hydroquinone  (cytosol)
   Genes: WP_005876650.1 or WP_005875468.1 or WP_005880396.1